Selenocysteinyl-tRNA(Sec) biosynthesis in Dinoponera quadriceps

Class: Aminoacyl-tRNA biosynthesis. Proteins placed by automatic annotation (unreviewed entries).

Sub-pathway: selenocysteinyl-tRNA(Sec) from L-seryl-tRNA(Sec) (archaeal/eukaryal route)
Step 2 of 2: O-phospho-L-seryl-tRNA(Sec):L-selenocysteinyl-tRNA synthase (EC 2.9.1.2). Genes: LOC106743002 (A0A6P3X134)
  O-phospho-L-seryl-tRNA(Sec) + selenophosphate + H2O = L-selenocysteinyl-tRNA(Sec) + 2 phosphate [RHEA:25041]
